Pathway: Glutathione metabolism - Nocardia sp. CS682
KEGG pathway noz00480
Organism: Nocardia sp. CS682 (Prokaryotes > Bacteria > Actinomycetota > Nocardia)
Projected from a reference pathway through KEGG orthologs, so not all of it need apply to this organism.
Class: Metabolism > Metabolism of other amino acids

Reactions:
L-Glutamate => gamma-L-Glutamyl-L-cysteine. ATP + L-Glutamate + L-Cysteine <=> ADP + Orthophosphate + gamma-L-Glutamyl-L-cysteine (R00894, EC 6.3.2.2). Catalysed by glutamate---cysteine ligase: egtA (DMB37_15945); glutamate---cysteine ligase / carboxylate-amine ligase: DMB37_02905, DMB37_18490, DMB37_37780.
5-Oxoproline => L-Glutamate. ATP + 5-Oxoproline + 2 H2O <=> ADP + Orthophosphate + L-Glutamate (R00251, EC 3.5.2.9). Catalysed by 5-oxoprolinase (ATP-hydrolysing) subunit A: DMB37_20955.
Glutathione => Glutathione disulfide. Hydrogen peroxide + 2 Glutathione <=> Glutathione disulfide + 2 H2O (R00274, EC 1.11.1.9). Catalysed by glutathione peroxidase: DMB37_00320.
Glutathione => Cys-Gly + L-Glutamate. Glutathione + H2O <=> Cys-Gly + L-Glutamate (R00494, EC 3.4.19.13). Catalysed by gamma-glutamyltranspeptidase / glutathione hydrolase: DMB37_07115, DMB37_11540, DMB37_28560, DMB37_33400, DMB37_35880.
Cys-Gly => Glycine + L-Cysteine. Cys-Gly + H2O <=> L-Cysteine + Glycine (R00899, EC 3.4.11.1, 3.4.11.2). Catalysed by leucyl aminopeptidase: DMB37_31890; aminopeptidase N: pepN (DMB37_29360).
Glutathione + L-Amino acid => (5-L-Glutamyl)-L-amino acid + Cys-Gly. Glutathione + L-Amino acid <=> Cys-Gly + (5-L-Glutamyl)-L-amino acid (R01262, EC 2.3.2.2). Catalysed by gamma-glutamyltranspeptidase / glutathione hydrolase: DMB37_07115, DMB37_11540, DMB37_28560, DMB37_33400, DMB37_35880.
RX + Glutathione => R-S-Glutathione. RX + Glutathione <=> Halide + R-S-Glutathione (R03522, EC 2.5.1.18). Catalysed by glutathione S-transferase: DMB37_15460.
R-S-Glutathione => R-S-Cysteinylglycine + L-Glutamate. R-S-Glutathione + H2O <=> R-S-Cysteinylglycine + L-Glutamate (R03916, EC 2.3.2.2). Catalysed by gamma-glutamyltranspeptidase / glutathione hydrolase: DMB37_07115, DMB37_11540, DMB37_28560, DMB37_33400, DMB37_35880.
R-S-Cysteinylglycine => S-Substituted L-cysteine + Glycine. R-S-Cysteinylglycine + H2O <=> S-Substituted L-cysteine + Glycine (R04951, EC 3.4.11.1, 3.4.11.2). Catalysed by leucyl aminopeptidase: DMB37_31890; aminopeptidase N: pepN.
NADP+ => NADPH. Isocitrate + NADP+ <=> 2-Oxoglutarate + CO2 + NADPH + H+ (R00267, EC 1.1.1.42). Catalysed by isocitrate dehydrogenase: DMB37_26200.
NADP+ => NADPH. 6-Phospho-D-gluconate + NADP+ <=> D-Ribulose 5-phosphate + CO2 + NADPH + H+ (R01528, EC 1.1.1.44). Catalysed by 6-phosphogluconate dehydrogenase: DMB37_11970, gnd (DMB37_19615).
L-Ornithine => Putrescine. L-Ornithine <=> Putrescine + CO2 (R00670, EC 4.1.1.17). Catalysed by ornithine decarboxylase: DMB37_08535.
Putrescine => Spermidine. S-Adenosylmethioninamine + Putrescine <=> 5'-Methylthioadenosine + Spermidine (R01920, EC 2.5.1.16). Catalysed by spermidine synthase: speD (DMB37_08540).
Cadaverine => Aminopropylcadaverine. S-Adenosylmethioninamine + Cadaverine <=> 5'-Methylthioadenosine + Aminopropylcadaverine (R08359, EC 2.5.1.16). Catalysed by spermidine synthase: speD.
